# Chloroalkane and chloroalkene degradation - Klebsiella variicola DSM 15968
KEGG pathway kvq00625
Organism: Klebsiella variicola DSM 15968 (Prokaryotes > Bacteria > Enterobacteria > Klebsiella)
Genes are placed on KEGG's reference pathway by orthology. The organism may not use every step.
Class: Metabolism > Xenobiotics biodegradation and metabolism

## Reactions
Chloroacetaldehyde => Chloroacetic acid. Chloroacetaldehyde + NAD+ + H2O <=> Chloroacetic acid + NADH + H+ (R05286, EC 1.2.1.3). Catalysed by aldehyde dehydrogenase (NAD+): SP68_08255.
trans-3-Chloro-2-propene-1-ol => trans-3-Chloroallyl aldehyde. trans-3-Chloro-2-propene-1-ol + NAD+ <=> trans-3-Chloroallyl aldehyde + NADH + H+ (R05233, EC 1.1.1.1). Catalysed by S-(hydroxymethyl)glutathione dehydrogenase / alcohol dehydrogenase: SP68_03285; acetaldehyde dehydrogenase / alcohol dehydrogenase: SP68_04630; alcohol dehydrogenase, propanol-preferring: SP68_02810; alcohol dehydrogenase: SP68_15170.
trans-3-Chloroallyl aldehyde => trans-3-Chloroacrylic acid. trans-3-Chloroallyl aldehyde + H2O <=> trans-3-Chloroacrylic acid + 2 H+ (R05237, EC 1.2.1.3). Catalysed by aldehyde dehydrogenase (NAD+): SP68_08255.
cis-3-Chloro-2-propene-1-ol => cis-3-Chloroallyl aldehyde. cis-3-Chloro-2-propene-1-ol + NAD+ <=> cis-3-Chloroallyl aldehyde + NADH + H+ (R05234, EC 1.1.1.1). Catalysed by S-(hydroxymethyl)glutathione dehydrogenase / alcohol dehydrogenase: SP68_03285; acetaldehyde dehydrogenase / alcohol dehydrogenase: SP68_04630; alcohol dehydrogenase, propanol-preferring: SP68_02810; alcohol dehydrogenase: SP68_15170.
cis-3-Chloroallyl aldehyde => cis-3-Chloroacrylic acid. cis-3-Chloroallyl aldehyde + H2O <=> cis-3-Chloroacrylic acid + 2 H+ (R05238, EC 1.2.1.3). Catalysed by aldehyde dehydrogenase (NAD+): SP68_08255.
Acetylene => Ethylene. Acetylene + Reduced ferredoxin + 2 H+ + ATP + H2O <=> Ethylene + Oxidized ferredoxin + ADP + Orthophosphate (R05496, EC 1.18.6.1). Catalysed by nitrogenase molybdenum-iron protein alpha chain: SP68_06270; nitrogenase iron protein NifH: SP68_06265; nitrogenase molybdenum-iron protein beta chain: SP68_06275.
